L-proline degradation into L-glutamate in Kineococcus aurantiacus

Class: Amino-acid degradation. Proteins placed by automatic annotation (unreviewed entries).

Sub-pathway: L-glutamate from L-proline
Step 1 of 2: proline dehydrogenase (EC 1.5.5.2). Genes: BJ968_002343 (A0A7Y9DLG6)
  L-proline + a quinone = (S)-1-pyrroline-5-carboxylate + a quinol + H(+) [RHEA:23784]
Step 2 of 2: L-glutamate gamma-semialdehyde dehydrogenase (EC 1.2.1.88). Genes: BJ968_002344 (A0A7Y9DLH0)
  L-glutamate 5-semialdehyde + NAD(+) + H2O = L-glutamate + NADH + 2 H(+) [RHEA:30235]
